Organism: Lolium perenne
Source: MapMan bin assignment (PLAZA 5.0)

Genes assigned to this bin (1):
- V3.Lp_chr5_0G13398

MapMan bin: Protein biosynthesis > ribosome biogenesis > large ribosomal subunit (LSU) > LSU proteome > component RPL17
Identifier: 17.1.2.1.17
Parent bin: Protein biosynthesis > ribosome biogenesis > large ribosomal subunit (LSU) > LSU proteome
